Pathway: Folate biosynthesis - Kaistella faecalis
KEGG pathway cfae00790
Organism: Kaistella faecalis (Prokaryotes > Bacteria > Bacteroidota > Kaistella)
The steps and any description are KEGG's general ones. This genome's genes are matched to them by orthology.
Class: Metabolism > Metabolism of cofactors and vitamins

[Tetrahydrofolate biosynthesis, GTP => THF (module M00126, complete in this genome)]
1. GTP => Formamidopyrimidine nucleoside triphosphate. GTP + H2O <=> Formamidopyrimidine nucleoside triphosphate (R00428, EC 3.5.4.16). Catalysed by GTP cyclohydrolase IA: folE (LL667_08540).
2. Formamidopyrimidine nucleoside triphosphate => 2,5-Diaminopyrimidine nucleoside triphosphate. Formamidopyrimidine nucleoside triphosphate + H2O <=> 2,5-Diaminopyrimidine nucleoside triphosphate + Formate (R05046, EC 3.5.4.16). Catalysed by GTP cyclohydrolase IA: folE.
3. 2,5-Diaminopyrimidine nucleoside triphosphate <=> 2,5-Diamino-6-(5'-triphosphoryl-3',4'-trihydroxy-2'-oxopentyl)-amino-4-oxopyrimidine (R05048, EC 3.5.4.16). Catalysed by GTP cyclohydrolase IA: folE.
4. 2,5-Diamino-6-(5'-triphosphoryl-3',4'-trihydroxy-2'-oxopentyl)-amino-4-oxopyrimidine => 7,8-Dihydroneopterin 3'-triphosphate. 7,8-Dihydroneopterin 3'-triphosphate + H2O <=> 2,5-Diamino-6-(5'-triphosphoryl-3',4'-trihydroxy-2'-oxopentyl)-amino-4-oxopyrimidine (R04639, EC 3.5.4.16). Catalysed by GTP cyclohydrolase IA: folE.
5. 7,8-Dihydroneopterin 3'-triphosphate => Dihydroneopterin phosphate. Reaction R04638. No gene is listed for this step.
6. Dihydroneopterin phosphate => 7,8-Dihydroneopterin. Reaction R04621. No gene is listed for this step.
- Alternative to steps 5-6: 7,8-Dihydroneopterin 3'-triphosphate => 7,8-Dihydroneopterin. 7,8-Dihydroneopterin 3'-triphosphate + 3 H2O <=> 7,8-Dihydroneopterin + 3 Orthophosphate (R04620, EC 3.1.3.1). Catalysed by alkaline phosphatase: LL667_03900.
7. 7,8-Dihydroneopterin => 6-(Hydroxymethyl)-7,8-dihydropterin. 7,8-Dihydroneopterin <=> Glycolaldehyde + 6-(Hydroxymethyl)-7,8-dihydropterin (R03504, EC 4.1.2.25). Catalysed by 7,8-dihydroneopterin aldolase/epimerase/oxygenase: folB (LL667_08800).
8. 6-(Hydroxymethyl)-7,8-dihydropterin => 6-Hydroxymethyl-7,8-dihydropterin diphosphate. ATP + 6-(Hydroxymethyl)-7,8-dihydropterin <=> AMP + 6-Hydroxymethyl-7,8-dihydropterin diphosphate (R03503, EC 2.7.6.3). Catalysed by 2-amino-4-hydroxy-6-hydroxymethyldihydropteridine diphosphokinase: folK (LL667_04280).
9. From the product of step 7: 6-(Hydroxymethyl)-7,8-dihydropterin => Dihydropteroate. 6-(Hydroxymethyl)-7,8-dihydropterin + 4-Aminobenzoate <=> Dihydropteroate + H2O (R03066, EC 2.5.1.15). Catalysed by dihydropteroate synthase: folP (LL667_01465).
10. From the product of step 8: 6-Hydroxymethyl-7,8-dihydropterin diphosphate => Dihydropteroate. 6-Hydroxymethyl-7,8-dihydropterin diphosphate + 4-Aminobenzoate <=> Diphosphate + Dihydropteroate (R03067, EC 2.5.1.15). Catalysed by dihydropteroate synthase: folP.
11. Dihydropteroate => Dihydrofolate. ATP + Dihydropteroate + L-Glutamate <=> ADP + Orthophosphate + Dihydrofolate (R02237, EC 6.3.2.12, 6.3.2.17). Catalysed by dihydrofolate synthase / folylpolyglutamate synthase: LL667_07205.
12. Dihydrofolate <=> Tetrahydrofolate. Tetrahydrofolate + NAD+ <=> Dihydrofolate + NADH + H+ (R00936, EC 1.5.1.3). Catalysed by dihydrofolate reductase: LL667_04350. Alternatively: Tetrahydrofolate + NADP+ <=> Dihydrofolate + NADPH + H+ (R00939, EC 1.5.1.3). Catalysed by dihydrofolate reductase: LL667_04350.

[PreQ1 biosynthesis, GTP => 7-Aminomethyl-7-deazaguanine (module M00988, partly present)]
1. GTP => Formamidopyrimidine nucleoside triphosphate. Reaction R00428 (folE), as in step 1 of module M00126.
2. Formamidopyrimidine nucleoside triphosphate => 2,5-Diaminopyrimidine nucleoside triphosphate. Reaction R05046 (folE), as in step 2 of module M00126.
3. 2,5-Diaminopyrimidine nucleoside triphosphate => 2,5-Diamino-6-(5'-triphosphoryl-3',4'-trihydroxy-2'-oxopentyl)-amino-4-oxopyrimidine. Reaction R05048 (folE), as in step 3 of module M00126.
4. 2,5-Diamino-6-(5'-triphosphoryl-3',4'-trihydroxy-2'-oxopentyl)-amino-4-oxopyrimidine => 7,8-Dihydroneopterin 3'-triphosphate. Reaction R04639 (folE), as in step 4 of module M00126.
5. 7,8-Dihydroneopterin 3'-triphosphate => 6-Carboxy-5,6,7,8-tetrahydropterin. 7,8-Dihydroneopterin 3'-triphosphate + H2O <=> 6-Carboxy-5,6,7,8-tetrahydropterin + Acetaldehyde + Triphosphate (R09959, EC 4.1.2.50). Catalysed by 6-pyruvoyltetrahydropterin/6-carboxytetrahydropterin synthase: LL667_03275.
6. 6-Carboxy-5,6,7,8-tetrahydropterin => 7-Carboxy-7-carbaguanine. 6-Carboxy-5,6,7,8-tetrahydropterin <=> 7-Carboxy-7-carbaguanine + Ammonia (R10002, EC 4.3.99.3). Catalysed by 7-carboxy-7-deazaguanine synthase: LL667_07665.
7. 7-Carboxy-7-carbaguanine => 7-Cyano-7-carbaguanine. Reaction R09978. No gene is listed for this step.
8. 7-Cyano-7-carbaguanine => 7-Aminomethyl-7-carbaguanine. Reaction R07605. No gene is listed for this step.

[Further reactions]
- GTP => 2,5-Diamino-6-(5-phospho-D-ribosylamino)pyrimidin-4(3H)-one. GTP + 4 H2O <=> Formate + 2,5-Diamino-6-(5-phospho-D-ribosylamino)pyrimidin-4(3H)-one + 2 Orthophosphate (R00425, EC 3.5.4.25). Catalysed by GTP cyclohydrolase II: ribA (LL667_08100); 3,4-dihydroxy 2-butanone 4-phosphate synthase / GTP cyclohydrolase II: ribB (LL667_08685).
- 7,8-Dihydroneopterin 3'-triphosphate => 6-Pyruvoyltetrahydropterin. 7,8-Dihydroneopterin 3'-triphosphate <=> 6-Pyruvoyltetrahydropterin + Triphosphate (R04286, EC 4.2.3.12). Catalysed by 6-pyruvoyltetrahydropterin/6-carboxytetrahydropterin synthase: LL667_03275.
- 7,8-Dihydroneopterin => 7,8-Dihydroxanthopterin. 7,8-Dihydroneopterin + Oxygen <=> 7,8-Dihydroxanthopterin + Formate + Glycolaldehyde (R11037, EC 1.13.11.81). Catalysed by 7,8-dihydroneopterin aldolase/epimerase/oxygenase: folB.
- 7,8-Dihydroneopterin <=> 7,8-Dihydromonapterin (R11073, EC 5.1.99.8). Catalysed by 7,8-dihydroneopterin aldolase/epimerase/oxygenase: folB.
- Dihydrofolate <=> Folate. Dihydrofolate + NAD+ <=> Folate + NADH + H+ (R02235, EC 1.5.1.3). Catalysed by dihydrofolate reductase: LL667_04350.
- Folate => Tetrahydrofolate. Tetrahydrofolate + 2 NAD+ <=> Folate + 2 NADH + 2 H+ (R00937, EC 1.5.1.3). Catalysed by dihydrofolate reductase: LL667_04350.
- Tetrahydrofolate <=> THF-L-glutamate. ATP + Tetrahydrofolate + L-Glutamate <=> ADP + Orthophosphate + THF-L-glutamate (R00942, EC 6.3.2.17). Catalysed by dihydrofolate synthase / folylpolyglutamate synthase: LL667_07205.
- Folate => Tetrahydrofolate. Tetrahydrofolate + 2 NADP+ <=> Folate + 2 NADPH + 2 H+ (R00940, EC 1.5.1.3). Catalysed by dihydrofolate reductase: LL667_04350.
- Dihydrofolate <=> Folate. Dihydrofolate + NADP+ <=> Folate + NADPH + H+ (R02236, EC 1.5.1.3). Catalysed by dihydrofolate reductase: LL667_04350.
- 7,8-Dihydrobiopterin => Tetrahydrobiopterin. Tetrahydrobiopterin + NADP+ <=> 7,8-Dihydrobiopterin + NADPH + H+ (R11765, EC 1.5.1.3). Catalysed by dihydrofolate reductase: LL667_04350.
- Chorismate => 4-Amino-4-deoxychorismate. Chorismate + L-Glutamine <=> 4-Amino-4-deoxychorismate + L-Glutamate (R01716, EC 2.6.1.85). Catalysed by para-aminobenzoate synthetase component I: LL667_06395.
- 4-Amino-4-deoxychorismate => 4-Aminobenzoate. 4-Amino-4-deoxychorismate <=> 4-Aminobenzoate + Pyruvate (R05553, EC 4.1.3.38). Catalysed by 4-amino-4-deoxychorismate lyase: LL667_06390.
- THF-polyglutamate <=> THF-polyglutamate. ATP + THF-polyglutamate(n) + L-Glutamate <=> ADP + Orthophosphate + THF-polyglutamate(n+1) (R04241, EC 6.3.2.17). Catalysed by dihydrofolate synthase / folylpolyglutamate synthase: LL667_07205.

[Compounds on the reference map, across all species]
GTP; Tetrahydrofolate; 5-Phospho-alpha-D-ribose 1-diphosphate; 4-Hydroxybenzoate; Chorismate; Glycolaldehyde; Dihydrobiopterin; Tetrahydrobiopterin; Dihydrofolate; Folate; 4-Aminobenzoate; Sepiapterin; Dihydropteroate; 5,6,7,8-Tetrahydromethanopterin; 6-(Hydroxymethyl)-7,8-dihydropterin; 2,5-Diamino-6-(5-phospho-D-ribosylamino)pyrimidin-4(3H)-one; Pyrimidodiazepine; 7,8-Dihydrobiopterin; THF-polyglutamate; 6-Pyruvoyltetrahydropterin; 6-Lactoyl-5,6,7,8-tetrahydropterin; 6-Hydroxymethyl-7,8-dihydropterin diphosphate; 7,8-Dihydroneopterin; 7,8-Dihydroneopterin 3'-triphosphate; Formamidopyrimidine nucleoside triphosphate; 2,5-Diaminopyrimidine nucleoside triphosphate; Molybdopterin; Dihydroneopterin phosphate; Neopterin; 7,8-Dihydromethanopterin; 2,5-Diamino-6-(5'-triphosphoryl-3',4'-trihydroxy-2'-oxopentyl)-amino-4-oxopyrimidine; Biopterin; THF-L-glutamate; 4-Amino-4-deoxychorismate; 4a-Hydroxytetrahydrobiopterin; 7-Cyano-7-carbaguanine; 7-Aminomethyl-7-carbaguanine; Molybdoenzyme molybdenum cofactor; Precursor Z; Tetrahydrosarcinapterin; Adenylated molybdopterin; Guanylyl molybdenum cofactor; 6-Carboxy-5,6,7,8-tetrahydropterin; 7-Carboxy-7-carbaguanine; L-threo-Tetrahydrobiopterin; 4-(beta-D-Ribofuranosyl)aniline 5'-phosphate; N-[(7,8-Dihydropterin-6-yl)methyl]-4-(beta-D-ribofuranosyl)aniline 5'-phosphate; 7,8-Dihydroneopterin 2'-phosphate; 7,8-Dihydroneopterin 2',3'-cyclic phosphate; 5,6,7,8-Tetrahydromonapterin; 7,8-Dihydromonapterin; 7,8-Dihydroxanthopterin; 7,8-Dihydromonapterin 3'-triphosphate; 4-(beta-D-Ribofuranosyl)phenol 5'-phosphate; (8S)-3',8-Cyclo-7,8-dihydroguanosine 5'-triphosphate; Cytidylyl molybdenum cofactor; Thio-molybdenum cofactor; 6-(1'-Hydroxy-2'-oxopropyl)-tetrahydropterin

[Modules complete in this genome]
- Tetrahydrofolate biosynthesis, GTP => THF (M00126)

[Related pathways]
- Purine metabolism; Benzoate degradation; Phenylalanine, tyrosine and tryptophan biosynthesis; One carbon pool by folate; Methane metabolism
